C5-Branched dibasic acid metabolism - Caulobacter henricii
KEGG pathway chq00660
Organism: Caulobacter henricii (Prokaryotes > Bacteria > Alphaproteobacteria > Caulobacter)
Projected from a reference pathway through KEGG orthologs, so not all of it need apply to this organism.
Class: Metabolism > Carbohydrate metabolism

## Isoleucine biosynthesis, pyruvate => 2-oxobutanoate (module M00535, partly present)
1) Pyruvate => (R)-2-Methylmalate. Reaction R07399. No gene is listed for this step.
2) (R)-2-Methylmalate <=> 2-Methylmaleate. (R)-2-Methylmalate <=> 2-Methylmaleate + H2O (R03896, EC 4.2.1.35). Catalysed by 3-isopropylmalate/(R)-2-methylmalate dehydratase large subunit: AQ619_00720; 3-isopropylmalate/(R)-2-methylmalate dehydratase small subunit: AQ619_00725.
3) 2-Methylmaleate <=> D-erythro-3-Methylmalate. 2-Methylmaleate + H2O <=> D-erythro-3-Methylmalate (R03898, EC 4.2.1.35). Catalysed by 3-isopropylmalate/(R)-2-methylmalate dehydratase large subunit: AQ619_00720; 3-isopropylmalate/(R)-2-methylmalate dehydratase small subunit: AQ619_00725.
4) D-erythro-3-Methylmalate <=> 2-Oxobutanoate. 2-Oxobutanoate + CO2 + NADH + H+ <=> D-erythro-3-Methylmalate + NAD+ (R00994, EC 1.1.1.85). Catalysed by 3-isopropylmalate dehydrogenase: AQ619_00735.

## Further reactions
- Pyruvate => (S)-2-Acetolactate. (S)-2-Acetolactate + CO2 <=> 2 Pyruvate (R00226, EC 2.2.1.6). Catalysed by acetolactate synthase I/II/III large subunit: AQ619_01640, AQ619_11815; acetolactate synthase I/III small subunit: AQ619_11820.
- Propanoyl-CoA + Glyoxylate <=> L-erythro-3-Methylmalyl-CoA (R00934, EC 4.1.3.24). Catalysed by malyl-CoA/(S)-citramalyl-CoA lyase: AQ619_14395.
- L-erythro-3-Methylmalyl-CoA <=> 2-Methylfumaryl-CoA. L-erythro-3-Methylmalyl-CoA <=> 2-Methylfumaryl-CoA + H2O (R05076, EC 4.2.1.148). Catalysed by 2-methylfumaryl-CoA hydratase: AQ619_17495.
- Itaconate <=> Itaconyl-CoA. ATP + Itaconate + CoA <=> ADP + Orthophosphate + Itaconyl-CoA (R02404, EC 6.2.1.5). Catalysed by succinyl-CoA synthetase alpha subunit: AQ619_15625; succinyl-CoA synthetase beta subunit: sucC (AQ619_15630).
- (3S)-Citramalyl-CoA <=> Pyruvate. (3S)-Citramalyl-CoA <=> Acetyl-CoA + Pyruvate (R00237, EC 4.1.3.25). Catalysed by malyl-CoA/(S)-citramalyl-CoA lyase: AQ619_14395.
